A KEGG organism pathway
Organism: Geotrypetes seraphini (Gaboon caecilian) (Eukaryotes > Animals > Amphibians > Gymnophiona)
Derived from the reference map by orthology, which does not show that the pathway is active here.

Reactions:
- UDP-alpha-D-galactose + Procollagen 5-hydroxy-L-lysine <=> UDP + 5-(D-Galactosyloxy)-L-lysine-procollagen (R03380, EC 2.4.1.50). Catalysed by collagen beta-1,O-galactosyltransferase: COLGALT2 (117346957), COLGALT1 (117350640), CERCAM (117368370); lysyl hydroxylase/galactosyltransferase/glucosyltransferase: PLOD3 (117350186).
- UDP-glucose + 5-(D-Galactosyloxy)-L-lysine-procollagen <=> UDP + 1,2-D-Glucosyl-5-D-(galactosyloxy)-L-lysine-procollagen (R04491, EC 2.4.1.66). Catalysed by lysyl hydroxylase/galactosyltransferase/glucosyltransferase: PLOD3.
- UDP-N-acetyl-D-galactosamine + [Protein]-L-serine <=> UDP + Tn antigen (R05907, EC 2.4.1.41). Catalysed by polypeptide N-acetylgalactosaminyltransferase: 117346342, 117346343, 117346344, 117346345, 117346346, 117346347, 117346348, 117346349, 117346350, 117346351, GALNT17 (117348766), 117350544, GALNT10 (117351894), GALNT18 (117352391), GALNT12 (117353554), GALNT4 (117353555), GALNT1 (117353968), GALNT11 (117354333), 117356331, GALNT6 (117357080), GALNT14 (117357162), GALNT2 (117357594), GALNTL6 (117359533), GALNT7 (117359542), GALNT3 (117360620), GALNT13 (117361050), GALNT5 (117361167), GALNT16 (117363341), GALNT9 (117364595).
- UDP-D-galactose + Tn antigen <=> UDP + Thomsen-Friedenreich antigen (R05908, EC 2.4.1.122). Catalysed by glycoprotein-N-acetylgalactosamine 3-beta-galactosyltransferase: C1GALT1 (117354128), 117356440, 117357792, 117358039; C1GALT1-specific chaperone 1: C1GALT1C1 (117361065).
- Dolichyl phosphate D-mannose + [Protein]-L-serine <=> Dolichyl phosphate + G13027 (R07620, EC 2.4.1.109). Catalysed by dolichyl-phosphate-mannose-protein mannosyltransferase: POMT2 (117363488).
- UDP-D-xylose + G13051 <=> UDP + G03532 (R09290, EC 2.4.2.42). Catalysed by UDP-D-xylose:beta-D-glucoside alpha-1,3-D-xylosyltransferase: GXYLT2 (117351199), GXYLT1 (117367058).
- GDP-L-fucose + [Protein]-L-serine <=> GDP + G13052 (R09295, EC 2.4.1.221). Catalysed by peptide-O-fucosyltransferase: POFUT2 (117361656), POFUT1 (117368970).
- UDP-N-acetyl-D-glucosamine + G13052 <=> UDP + G13053 (R09296, EC 2.4.1.222). Catalysed by fringe: LFNG (117345841), MFNG (117353689), RFNG (117368492).
- CMP-N-acetylneuraminate + G13054 <=> CMP + G05914 (R09297, EC 2.4.3.6). Catalysed by N-acetyllactosaminide alpha-2,3-sialyltransferase (sialyltransferase 6): ST3GAL3 (117346710).
- CMP-N-acetylneuraminate + G13054 <=> CMP + G10982 (R09298, EC 2.4.3.1). Catalysed by beta-galactoside alpha-2,6-sialyltransferase (sialyltransferase 1): 117350546, ST6GAL1 (117366958); beta-galactoside alpha-2,6-sialyltransferase (sialyltransferase 2): ST6GAL2 (117362030).
- UDP-D-galactose + G13053 <=> UDP + G13054 (R09299, EC 2.4.1.-). Catalysed by beta-1,4-galactosyltransferase 1: B4GALT1 (117347383); beta-1,4-galactosyltransferase 2: B4GALT2 (117346681); beta-1,4-galactosyltransferase 3: B4GALT3 (117350211), 117359521.
- UDP-N-acetyl-D-glucosamine + [Protein]-L-serine <=> UDP + G12573 (R09304, EC 2.4.1.255). Catalysed by protein O-GlcNAc transferase: OGT (117360482); EGF domain-specific O-GlcNAc transferase: EOGT (117351365).
- UDP-D-glucose + [Protein]-L-serine <=> UDP + G13051 (R09315, EC 2.4.1.376). Catalysed by EGF-domain serine glucosyl/xylosyltransferase: POGLUT1 (117359209).
- UDP-D-glucose + G13052 <=> UDP + G10981 (R09316, EC 2.4.1.-). Catalysed by UDP-glucose:O-linked fucose beta-1,3-glucosyltransferase: B3GLCT (117362996).
- UDP-D-xylose + G03532 <=> UDP + G10913 (R12637, EC 2.4.2.62). Catalysed by xylosyl alpha-1,3-xylosyltransferase: XXYLT1 (117367187).

Other genes on the map:
- POFUT4 (117361415): GDP-fucose protein O-fucosyltransferase 4 [K11257; EC 2.4.1.221]

Name of this pathway: Other types of O-glycan biosynthesis - Geotrypetes seraphini (Gaboon caecilian)
KEGG pathway gsh00514
Class: Metabolism > Glycan biosynthesis and metabolism
